PRPSAP2: predicted functional interactions
Reactome functional interaction network. Organism: Homo sapiens.

- PRPSAP2 has a predicted functional interaction (classifier score) with PRPS1 (0.94), PRPS1L1 (0.97), PRPS2 (0.97), PRPSAP1 (0.98).